EMBL GEMs Peptoniphilus rhinitidis 1 13: Riboflavin metabolism
Organism: Peptoniphilus rhinitidis 1 13
3 reactions and 3 genes.
The model file names no subsystems; reactions are grouped by the subsystem or pathway that their identifiers have in BiGG, VMH, KEGG or MetaCyc, so a group may be only a fragment of its pathway.

1. ACP1 FMN (ACP1_FMN), EC 3.1.3.2
   FMN + H2O => Phosphate + Riboflavin  (cytosol)
   Genes: WP_010245238.1

2. GTP cyclohydrolase II (GTPCII)
   GTP + 3 H2O => Formate + 2 H+ + Diphosphate + 2 5 Diamino 6 hydroxy 4 5 phosphoribosylamino pyrimidine  (cytosol)
   Genes: WP_010248388.1

3. Diaminohydroxyphosphoribosylaminopyrimidine deaminase (DHPPDA)
   H+ + H2O + 2 5 Diamino 6 hydroxy 4 5 phosphoribosylamino pyrimidine => 5-Amino-6-(5'-phosphoribosylamino)uracil + Ammonium  (cytosol)
   Genes: WP_010248382.1

Genes: WP_010245238.1, WP_010248382.1, WP_010248388.1